Steroid biosynthesis - Gordonia hongkongensis
KEGG pathway ghn00100
Organism: Gordonia hongkongensis (Prokaryotes > Bacteria > Actinomycetota > Gordonia)
The steps and any description are KEGG's general ones. This genome's genes are matched to them by orthology.
Class: Metabolism > Lipid metabolism

[Reactions]
- Obtusifoliol => 4alpha-Methyl-5alpha-ergosta-8,14,24(28)-trien-3beta-ol. Obtusifoliol + 3 [Reduced NADPH---hemoprotein reductase] + 3 Oxygen <=> 4alpha-Methyl-5alpha-ergosta-8,14,24(28)-trien-3beta-ol + Formate + 3 [Oxidized NADPH---hemoprotein reductase] + 4 H2O (R05731, EC 1.14.14.154). Catalysed by sterol 14alpha-demethylase: MVF96_18740.
- Lanosterol => 4,4-Dimethyl-5alpha-cholesta-8,14,24-trien-3beta-ol. Lanosterol + 3 [Reduced NADPH---hemoprotein reductase] + 3 Oxygen <=> 4,4-Dimethyl-5alpha-cholesta-8,14,24-trien-3beta-ol + Formate + 3 [Oxidized NADPH---hemoprotein reductase] + 4 H2O (R05640, EC 1.14.14.154). Catalysed by sterol 14alpha-demethylase: MVF96_18740.
- Lanosterol => 4,4-Dimethyl-5alpha-cholesta-8,14,24-trien-3beta-ol. Lanosterol + 6 Reduced ferredoxin + 6 H+ + 3 Oxygen <=> 4,4-Dimethyl-5alpha-cholesta-8,14,24-trien-3beta-ol + Formate + 6 Oxidized ferredoxin + 4 H2O (R12323, EC 1.14.15.36). Catalysed by sterol 14alpha-demethylase: MVF96_18740.
